Disease: childhood kidney cell carcinoma
Species: Mus musculus
Database: Rat Genome Database disease ontology annotations
Identifier: DOID:4454
Synonyms: pediatric renal cell carcinoma
Parent terms: is a renal cell carcinoma
Evidence codes: ISO sequence orthology

Genes annotated directly (1):
- Dicer1 (dicer 1, ribonuclease type III): ISO from ClinVar PMID:25741868
